Protein translocation > chloroplast > inner envelope TIC translocation system > redox regulon complex > component Tic32
Brassica oleracea, MapMan bin assignment (PLAZA 5.0)

Identifier: 23.1.3.5.1
Parent bin: Protein translocation > chloroplast > inner envelope TIC translocation system > redox regulon complex

Genes assigned to this bin (3):
- BolC1t01740H
- BolC3t20754H
- BolC9t56347H
